Pathway: ABC transporters - Mycolicibacterium duvalii
KEGG pathway mdu02010
Organism: Mycolicibacterium duvalii (Prokaryotes > Bacteria > Actinomycetota > Mycolicibacterium)
Derived from the reference map by orthology, which does not show that the pathway is active here.
Only part of this genome's gene assignments is listed here.
Class: Environmental Information Processing > Membrane transport

The ATP-binding cassette (ABC) transporters form one of the largest known protein families, and are widespread in bacteria, archaea, and eukaryotes. They couple ATP hydrolysis to active transport of a wide variety of substrates such as ions, sugars, lipids, sterols, peptides, proteins, and drugs. The structure of a prokaryotic ABC transporter usually consists of three components; typically two integral membrane proteins each having six transmembrane segments, two peripheral proteins that bind and hydrolyze ATP, and a periplasmic (or lipoprotein) substrate-binding protein. Many of the genes for the three components form operons as in fact observed in many bacterial and archaeal genomes. On the other hand, in a typical eukaryotic ABC transporter, the membrane spanning protein and the ATP-binding protein are fused, forming a multi-domain protein with the membrane-spanning domain (MSD) and the nucleotide-binding domain (NBD).

[Interactions and regulation (reference wiring, genes placed by orthology)]
- Sulfate/Thiosulfate is linked to the complex of cysA + cysW + cysT (relation type not given).
- Orthophosphate is linked to the complex of pstB + pstA + pstC + pstS (relation type not given).
- Lipopolysaccharide is linked to the complex of MDUV_46070 [wzt] + MDUV_46050 [wzm] (relation type not given).
- Spermidine/Putrescine is linked to the complex of potA + MDUV_10970 [potB] + MDUV_10960 [potC] + MDUV_10980 [potD] (relation type not given).
- Fe3+ is linked to the complex of fbpC_2/MDUV_12770 [afuC] + sfuB/MDUV_12780 [afuB] + MDUV_12790 [afuA]/MDUV_25420 [afuA] (relation type not given).
- Molybdate is linked to the complex of MDUV_18030 [modC] + modB + modA (relation type not given).
- L-Glutamate is linked to the complex of MDUV_21480 [gluA] + MDUV_21510 [gluD] + MDUV_21500 [gluC] + MDUV_21490 [gluB] (relation type not given).
- Ciprofloxacin/Norfloxacin/Moxifloxacin is linked to the complex of MDUV_21000 [fluoroquinolone transport system ATP-binding protein] + MDUV_20990 [fluoroquinolone transport system permease protein] + MDUV_20980 [fluoroquinolone transport system permease protein] (relation type not given).
- Maltose/Maltodextrin is linked to MDUV_17980 [msmX] (relation type not given).
- Betaine/Choline/L-Proline is linked to the complex of MDUV_46410 [opuA] + MDUV_46420 [opuBD]/MDUV_46430 [opuBD] + MDUV_46400 [opuC] (relation type not given).
- Galactose oligosaccharide/Cyclomaltodextrin/Maltodextrin is linked to MDUV_17980 [msmX] (relation type not given).
- L-Valine/L-Leucine/L-Isoleucine is linked to the complex of MDUV_15070 [livF] + MDUV_15060 [livG] + MDUV_15050 [livM] + MDUV_15040 [livH] + MDUV_15030 [livK]/MDUV_15080 [livK]/MDUV_23200 [livK] (relation type not given).
- Melibiose/Raffinose/Isomaltotriose is linked to MDUV_17980 [msmX] (relation type not given).
- Mannitol/D-Sorbitol is linked to MDUV_17980 [msmX] (relation type not given).
- Urea is linked to the complex of MDUV_17440 [urtE] + MDUV_17430 [urtD] + MDUV_17420 [urtC] + MDUV_17410 [urtB] + MDUV_17400 [urtA] (relation type not given).
- Sucrose/Maltose/alpha,alpha-Trehalose is linked to MDUV_17980 [msmX] (relation type not given).
- alpha,alpha-Trehalose/Maltose is linked to the complex of MDUV_17970 [thuG] + MDUV_17960 [thuF] + MDUV_17950 [thuE] (relation type not given).
- Glutathione is linked to the complex of oppD + oppC + MDUV_02920 [gsiC] + MDUV_02890 [gsiB] (relation type not given).
- Cellobiose is linked to MDUV_17980 [msmX] (relation type not given).
- alpha-1,5-L-Arabinobiose/alpha-1,5-L-Arabinotriose/alpha-1,5-L-Arabinotetraose is linked to MDUV_17980 [msmX] (relation type not given).
- Chitobiose is linked to MDUV_17980 [msmX] (relation type not given).
- Phospholipid is linked to the complex of mkl + yrbE1B group (yrbE1B, yrbE1A, MDUV_01140 [mlaE], MDUV_01150 [mlaE], MDUV_05280 [mlaE], MDUV_05290 [mlaE], MDUV_06210 [mlaE], MDUV_20600 [mlaE], MDUV_20610 [mlaE], MDUV_27030 [mlaE], MDUV_27040 [mlaE], MDUV_30090 [mlaE], MDUV_30120 [mlaE], MDUV_36560 [mlaE], MDUV_36570 [mlaE], MDUV_42570 [mlaE], MDUV_42580 [mlaE], MDUV_50030 [mlaE], MDUV_50040 [mlaE]) + mce3B_1 group (mce3B_1, mce3D_1, lprM, mce3D_2, mce3B_2, mce3D_3, mce3B_3, MDUV_01160 [mlaD], MDUV_01180 [mlaD], MDUV_01210 [mlaD], MDUV_05300 [mlaD], MDUV_05310 [mlaD], MDUV_05320 [mlaD], MDUV_05330 [mlaD], MDUV_05340 [mlaD], MDUV_05350 [mlaD], MDUV_20540 [mlaD], MDUV_20550 [mlaD], MDUV_20570 [mlaD], MDUV_20590 [mlaD], MDUV_23270 [mlaD], MDUV_23280 [mlaD], MDUV_23290 [mlaD], MDUV_23300 [mlaD], MDUV_23310 [mlaD], MDUV_23320 [mlaD], MDUV_26970 [mlaD], MDUV_26980 [mlaD], MDUV_26990 [mlaD], MDUV_27000 [mlaD], MDUV_27010 [mlaD], MDUV_27020 [mlaD], MDUV_30030 [mlaD], MDUV_30040 [mlaD], MDUV_30050 [mlaD], MDUV_30060 [mlaD], MDUV_30070 [mlaD], MDUV_30080 [mlaD], MDUV_32360 [mlaD], MDUV_32370 [mlaD], MDUV_32380 [mlaD], MDUV_32390 [mlaD], MDUV_32400 [mlaD], MDUV_32410 [mlaD], MDUV_36500 [mlaD], MDUV_36510 [mlaD], MDUV_36520 [mlaD], MDUV_36530 [mlaD], MDUV_36540 [mlaD], MDUV_36550 [mlaD], MDUV_41450 [mlaD], MDUV_41460 [mlaD], MDUV_41470 [mlaD], MDUV_41480 [mlaD], MDUV_41490 [mlaD], MDUV_41500 [mlaD], MDUV_42510 [mlaD], MDUV_42520 [mlaD], MDUV_42540 [mlaD], MDUV_42560 [mlaD], MDUV_50050 [mlaD], MDUV_50060 [mlaD], MDUV_50070 [mlaD], MDUV_50080 [mlaD], MDUV_50090 [mlaD], MDUV_50100 [mlaD]) (relation type not given).
- Coelichelin/Fe-enterobactin is linked to the complex of MDUV_38020 [fepD] + MDUV_38040 [fepC] + MDUV_38030 [fepG] (relation type not given).
- D-Glucose/D-Mannose is linked to MDUV_17980 [msmX] (relation type not given).
- Biotin is linked to MDUV_07550 [ecfT] (relation type not given).

[Genes]
- MDUV_15060: ABC transporter ATP-binding protein [K01995]
- MDUV_15070: ABC transporter ATP-binding protein [K01996]
- MDUV_15040: hypothetical protein [K01997]
- MDUV_15050: branched-chain amino acid ABC transporter permease [K01998]
- MDUV_15030: branched chain amino acid ABC transporter substrate-binding protein [K01999]
- MDUV_15080: amino acid ABC transporter substrate-binding protein [K01999]
- MDUV_23200: hypothetical protein [K01999]
- MDUV_12770: ABC transporter [K02010; EC 7.2.2.7]
- fbpC_2 (MDUV_25440): Fe(3+) ions import ATP-binding protein FbpC [K02010; EC 7.2.2.7]
- MDUV_12780: ABC transporter permease [K02011]
- sfuB (MDUV_25430): iron ABC transporter permease [K02011]
- MDUV_12790: iron ABC transporter substrate-binding protein [K02012]
- MDUV_25420: iron ABC transporter substrate-binding protein [K02012]
- MDUV_18030: molybdenum ABC transporter ATP-binding protein [K02017; EC 7.3.2.5]
- modB (MDUV_18020): molybdate ABC transporter permease [K02018]
- modA (MDUV_18010): molybdate-binding protein [K02020]
- pstB (MDUV_50990): phosphate import ATP-binding protein PstB [K02036; EC 7.3.2.1]
- pstC (MDUV_50970): phosphate transport system permease protein [K02037]
- pstA (MDUV_50980): phosphate transport system permease protein PstA [K02038]
- pstS (MDUV_50950): phosphate-binding protein PstS [K02040]
- cysA (MDUV_07020): sulfate/thiosulfate import ATP-binding protein CysA [K02045; EC 7.3.2.3]
- cysT (MDUV_07000): sulfate ABC transporter permease subunit CysT [K02046]
- cysW (MDUV_07010): sulfate ABC transporter permease subunit CysW [K02047]
- mkl (MDUV_34520): putative ribonucleotide transport ATP-binding protein mkl [K02065]
- MDUV_01140: ABC transporter permease [K02066]
- MDUV_01150: ABC transporter permease [K02066]
- MDUV_05280: ABC transporter permease [K02066]
- MDUV_05290: ABC transporter permease [K02066]
- MDUV_06210: ABC transporter permease [K02066]
- MDUV_20600: ABC transporter permease [K02066]
- MDUV_20610: ABC transporter permease [K02066]
- MDUV_27030: ABC transporter permease [K02066]
- MDUV_27040: ABC transporter permease [K02066]
- MDUV_30090: putative YrbE family protein [K02066]
- MDUV_30120: hypothetical protein [K02066]
- MDUV_36560: ABC transporter permease [K02066]
- MDUV_36570: ABC transporter [K02066]
- yrbE1B (MDUV_41510): membrane protein [K02066]
- yrbE1A (MDUV_41520): membrane protein [K02066]
- MDUV_42570: ABC transporter permease [K02066]
- MDUV_42580: ABC transporter permease [K02066]
- MDUV_50030: ABC transporter permease [K02066]
- MDUV_50040: ABC transporter permease [K02066]
- MDUV_01160: virulence factor [K02067]
- mce3B_1 (MDUV_01170): Mce family protein Mce3B [K02067]
- MDUV_01180: mammalian cell entry protein [K02067]
- mce3D_1 (MDUV_01190): Mce family protein Mce3D [K02067]
- lprM (MDUV_01200): hypothetical protein [K02067]
- MDUV_01210: mammalian cell entry protein [K02067]
- MDUV_05300: virulence factor [K02067]
- MDUV_05310: mammalian cell entry protein [K02067]
- MDUV_05320: mammalian cell entry protein [K02067]
- MDUV_05330: mammalian cell entry protein [K02067]
- MDUV_05340: virulence factor Mce [K02067]
- MDUV_05350: mammalian cell entry protein [K02067]
- MDUV_20540: mammalian cell entry protein [K02067]
- MDUV_20550: mammalian cell entry protein [K02067]
- mce3D_2 (MDUV_20560): Mce family protein Mce3D [K02067]
- MDUV_20570: mammalian cell entry protein [K02067]
- mce3B_2 (MDUV_20580): Mce family protein Mce3B [K02067]
- MDUV_20590: virulence factor [K02067]
- MDUV_23270: virulence factor Mce family protein [K02067]
- MDUV_23280: mammalian cell entry protein [K02067]
- MDUV_23290: mammalian cell entry protein [K02067]
- MDUV_23300: mammalian cell entry protein [K02067]
- MDUV_23310: mammalian cell entry protein [K02067]
- MDUV_23320: virulence factor Mce [K02067]
- MDUV_26970: virulence factor Mce [K02067]
- MDUV_26980: mammalian cell entry protein [K02067]
- MDUV_26990: mammalian cell entry protein [K02067]
- MDUV_27000: mammalian cell entry protein [K02067]
- MDUV_27010: mammalian cell entry protein [K02067]
- MDUV_27020: virulence factor Mce family protein [K02067]
- MDUV_30030: hypothetical protein [K02067]
- MDUV_30040: hypothetical protein [K02067]
- MDUV_30050: hypothetical protein [K02067]
- MDUV_30060: hypothetical protein [K02067]
- MDUV_30070: hypothetical protein [K02067]
- MDUV_30080: hypothetical protein [K02067]
- MDUV_32360: virulence factor [K02067]
- MDUV_32370: mammalian cell entry protein [K02067]
- MDUV_32380: mammalian cell entry protein [K02067]
- MDUV_32390: mammalian cell entry protein [K02067]
- MDUV_32400: virulence factor Mce [K02067]
- MDUV_32410: virulence factor Mce [K02067]
- MDUV_36500: mammalian cell entry protein [K02067]
- MDUV_36510: mammalian cell entry protein [K02067]
- MDUV_36520: mammalian cell entry protein [K02067]
- MDUV_36530: mammalian cell entry protein [K02067]
- MDUV_36540: mammalian cell entry protein [K02067]
- MDUV_36550: mammalian cell entry protein [K02067]
- MDUV_41450: mammalian cell entry protein [K02067]
- MDUV_41460: mammalian cell entry protein [K02067]
- MDUV_41470: mammalian cell entry protein [K02067]
- MDUV_41480: mammalian cell entry protein [K02067]
- MDUV_41490: mammalian cell entry protein [K02067]
- MDUV_41500: virulence factor Mce family protein [K02067]
- MDUV_42510: mammalian cell entry protein [K02067]
- MDUV_42520: mammalian cell entry protein [K02067]
- mce3D_3 (MDUV_42530): Mce family protein Mce3D [K02067]
- MDUV_42540: mammalian cell entry protein [K02067]
- mce3B_3 (MDUV_42550): Mce family protein Mce3B [K02067]
- MDUV_42560: virulence factor [K02067]
- MDUV_50050: MCE-family protein Mce4A [K02067]
- MDUV_50060: mammalian cell entry protein [K02067]
- MDUV_50070: mammalian cell entry protein [K02067]
- MDUV_50080: mammalian cell entry protein [K02067]
- MDUV_50090: mammalian cell entry protein [K02067]
- MDUV_50100: mammalian cell entry protein [K02067]
- MDUV_13320: ABC transporter permease [K02471]
- MDUV_13330: ABC transporter permease [K02471]
- MDUV_46400: putative amino acid ABC transporter, substrate binding protein [K05845]
- MDUV_46420: ABC transporter permease [K05846]
- MDUV_46430: ABC transporter permease [K05846]
- MDUV_46410: proline/glycine betaine ABC transporter ATP-binding protein [K05847; EC 7.6.2.9]
- MDUV_46050: sugar ABC transporter permease [K09690]
- MDUV_46070: ABC transporter ATP-binding protein [K09691; EC 7.5.2.14]
- ftsX (MDUV_26020): cell division protein FtsX [K09811]
- ftsE (MDUV_26030): cell division ATP-binding protein FtsE [K09812]
- MDUV_21490: glutamate-binding protein [K10005]
- MDUV_21500: glutamate ABC transporter permease [K10006]
- MDUV_21510: glutamate ABC transporter permease [K10007]
- MDUV_21480: arginine ABC transporter ATP-binding protein [K10008; EC 7.4.2.1]
- MDUV_17980: ABC transporter ATP-binding protein [K10112; EC 7.5.2.-]
- MDUV_17950: ABC transporter substrate-binding protein [K10236]
- MDUV_17960: sugar ABC transporter permease [K10237]
- MDUV_17970: sugar ABC transporter permease [K10238]
- MDUV_10980: twin-arginine translocation pathway signal protein [K11069]
- MDUV_10960: ABC transporter permease [K11070]
- MDUV_10970: ABC transporter permease [K11071]
- potA (MDUV_10990): spermidine/putrescine import ATP-binding protein PotA [K11072; EC 7.6.2.11]
- MDUV_17400: urea ABC transporter substrate-binding protein [K11959]
- MDUV_17410: branched-chain amino acid ABC transporter permease [K11960]
- MDUV_17420: urea ABC transporter permease subunit UrtC [K11961]
- MDUV_17430: ABC transporter ATP-binding protein [K11962]
- MDUV_17440: ABC transporter ATP-binding protein [K11963]
- MDUV_02890: hypothetical protein [K13889]
- MDUV_02920: peptide ABC transporter permease [K13890]
- oppC (MDUV_02910): ABC transporter permease [K13891]
- oppD (MDUV_02900): ABC transporter ATP-binding protein [K13892]
- MDUV_02530: ABC transporter ATP-binding protein [K14698; EC 7.-.-.-]
- MDUV_02540: ABC transporter ATP-binding protein [K14699; EC 7.-.-.-]
- cydC (MDUV_15230): thiol reductant ABC exporter subunit CydC [K16012]
- cydD (MDUV_15220): thiol reductant ABC exporter subunit CydD [K16013]
- MDUV_07550: hypothetical protein [K16785]
- MDUV_20980: fluoroquinolones export permease protein [K16905]
- MDUV_20990: fluoroquinolones export permease protein [K16906]
- MDUV_21000: fluoroquinolones export ATP-binding protein MT2762 [K16907; EC 7.6.2.-]
- MDUV_02810: ABC transporter ATP-binding protein [K18887]
- MDUV_06990: sulfate ABC transporter substrate-binding protein [K23163]
- MDUV_38020: iron ABC transporter permease [K23186]
- MDUV_38030: iron ABC transporter permease [K23187]
- MDUV_38040: cobalamin/Fe3+-siderophore ABC transporter ATP-binding protein [K23188; EC 7.2.2.17, 7.2.2.-]
